L-homocysteine biosynthesis in Devosia equisanguinis

Class: Amino-acid biosynthesis. Proteins placed by automatic annotation (unreviewed entries).

Sub-pathway: L-homocysteine from S-adenosyl-L-homocysteine
Step 1 of 1: adenosylhomocysteinase (EC 3.13.2.1). Genes: ahcY (DEVEQU_01266, A0A447I9N7)
  S-adenosyl-L-homocysteine + H2O = L-homocysteine + adenosine [RHEA:21708]
